One subsystem of AGORA2 Pelomonas saccharophila DSM 654, a genome-scale metabolic model of Pelomonas saccharophila DSM 654, version 2.01: 4 reactions and 3 genes.
Reactions are grouped by the subsystem they have in other AGORA2 strains.

reaction | equation | compartment | EC | gene rule | PMID
Dimethylallyltranstransferase | Dimethylallyl diphosphate + Isopentenyl diphosphate → Geranyl diphosphate + Diphosphate | cytoplasm | 2.5.1.1 | unknown gene and Pelomonas_saccharophila_DSM_654__.RAST.CDS.1947 and unknown gene and Pelomonas_saccharophila_DSM_654__.RAST.CDS.2249 | -
Geranyltranstransferase | Geranyl diphosphate + Isopentenyl diphosphate → Farnesyl diphosphate + Diphosphate | cytoplasm | 2.5.1.10 | Pelomonas_saccharophila_DSM_654__.RAST.CDS.2249 and Pelomonas_saccharophila_DSM_654__.RAST.CDS.1947 and unknown genes | -
Farnesyltranstransferase | Farnesyl diphosphate + Isopentenyl diphosphate → 2-trans,6-trans,10-trans-geranylgeranyl diphosphate(3-) + Diphosphate | cytoplasm | 2.5.1.29 | Pelomonas_saccharophila_DSM_654__.RAST.CDS.1947 | -
Farnesyltranstransferase (Trans, Trans, Cis-Geranylgeranyl Diphosphate-Generating) | Farnesyl diphosphate + Isopentenyl diphosphate → Diphosphate + trans,trans,cis-Geranylgeranyl diphosphate | cytoplasm | 2.5.1.- | Pelomonas_saccharophila_DSM_654__.RAST.CDS.3713 | -

Subsystem: Cholesterol metabolism